A KEGG organism pathway
Organism: Bifidobacterium eulemuris (Prokaryotes > Bacteria > Actinomycetota > Bifidobacterium)
Derived from the reference map by orthology, which does not show that the pathway is active here.

## Reactions
Enzyme N6-(dihydrolipoyl)lysine <=> Enzyme N6-(lipoyl)lysine. Enzyme N6-(dihydrolipoyl)lysine + NAD+ <=> Enzyme N6-(lipoyl)lysine + NADH + H+ (R07618, EC 1.8.1.4). Catalysed by dihydrolipoyl dehydrogenase: lpdA (BE0216_03160).
Dihydrolipoylprotein <=> Lipoylprotein. Dihydrolipoylprotein + NAD+ <=> Lipoylprotein + NADH + H+ (R03815, EC 1.8.1.4). Catalysed by dihydrolipoyl dehydrogenase: lpdA.
(R)-Lipoate => Lipoyl-AMP. ATP + (R)-Lipoate <=> Diphosphate + Lipoyl-AMP (R07770, EC 6.3.1.20). Catalysed by lipoate---protein ligase: BE0216_09935.
Octanoic acid => [Lipoyl-carrier protein E2]-N6-octanoyl-L-lysine. ATP + Octanoic acid + Lipoyl-carrier protein E2 <=> [Lipoyl-carrier protein E2]-N6-octanoyl-L-lysine + AMP + Diphosphate (R12429, EC 6.3.1.20). Catalysed by lipoate---protein ligase: BE0216_09935.
(R)-Lipoate => Lipoylprotein. ATP + (R)-Lipoate + Glycine cleavage system H <=> Lipoylprotein + AMP + Diphosphate (R12433, EC 6.3.1.20). Catalysed by lipoate---protein ligase: BE0216_09935.
Dihydrolipoate => Dihydrolipoyl-AMP. ATP + Dihydrolipoate <=> Dihydrolipoyl-AMP + Diphosphate (R12434). Catalysed by lipoate---protein ligase: BE0216_09935.
(R)-Lipoate => Enzyme N6-(lipoyl)lysine. ATP + (R)-Lipoate + Lipoyl-carrier protein E2 <=> Enzyme N6-(lipoyl)lysine + AMP + Diphosphate (R12449, EC 6.3.1.20). Catalysed by lipoate---protein ligase: BE0216_09935.

## Other genes on the map
gcvH (BE0216_09845): glycine cleavage system H protein [K02437]

The pathway described above: Lipoic acid metabolism - Bifidobacterium eulemuris
KEGG pathway beu00785
Class: Metabolism > Metabolism of cofactors and vitamins
